Gut microbiome atlas model msp_0114: Porphyrin and chlorophyll metabolism
Organism: Bacteroides coprophilus (metagenomic species pangenome msp_0114)
31 reactions.
The model file names no subsystems; reactions are grouped by the subsystem or pathway that their identifiers have in BiGG, VMH, KEGG or MetaCyc, so a group may be only a fragment of its pathway.

1. 5-Aminolevulinate hydro-lyase(adding 5-aminolevulinate and, EC 4.2.1.24
   2 5-Aminolevulinate -> 2 H2O + H+ + Porphobilinogen  (cytosol)

2. Porphobilinogen ammonia-lyase (polymerizing), EC 2.5.1.61, 4.3.1.8
   H2O + 4 Porphobilinogen -> 4 NH3 + Hydroxymethylbilane  (cytosol)

3. Hydroxymethylbilane hydro-lyase(cyclizing), EC 4.2.1.75
   Hydroxymethylbilane <-> H2O + UroporphyrinogenIII  (cytosol)

4. Uroporphyrinogen-III carboxy-lyase, EC 4.1.1.37
   4 H+ + UroporphyrinogenIII <-> 4 CO2 + CoproporphyrinogenIII  (cytosol)

5. coproporphyrinogen-III:S-adenosyl-L-methionine, EC 1.3.99.22
   2 S-Adenosyl-L-methionine + CoproporphyrinogenIII <-> 2 CO2 + 2 L-Methionine + ProtoporphyrinogenIX + 2 5'-Deoxyadenosine  (cytosol)

6. Protoporphyrin ferro-lyase, EC 4.99.1.1
   Protoporphyrin + Fe2+ -> Heme + 2 H+  (cytosol)

7. (S)-4-Amino-5-oxopentanoate 4,5-aminomutase, EC 5.4.3.8
   5-Aminolevulinate <-> L-Glutamate1-semialdehyde  (cytosol)

8. L-glutamate-semialdehyde: NADP+, EC 1.2.1.70
   NADPH + H+ + L-Glutamyl-tRNA-Glu <-> NADP + L-Glutamate1-semialdehyde + tRNA-Glu  (cytosol)

9. L-Glutamate:tRNA(Glu) ligase (AMP-forming), EC 6.1.1.17, 6.1.1.24
   ATP + L-Glutamate + H+ + tRNA-Glu -> PPi + AMP + L-Glutamyl-tRNA-Glu  (cytosol)

10. Bilirubin:NAD+ oxidoreductase, EC 1.3.1.24
   NADH + H+ + Biliverdin -> NAD + Bilirubin  (cytosol)

11. Bilirubin:NADP+ oxidoreductase, EC 1.3.1.24
   NADPH + H+ + Biliverdin -> NADP + Bilirubin  (cytosol)

12. Nicotinate-nucleotide:dimethylbenzimidazole, EC 2.4.2.21
   Nicotinate ribonucleotide + Dimethylbenzimidazole <-> H+ + Niacin + alpha-Ribazole 5'-phosphate  (cytosol)

13. alpha-ribazole 5-phosphate phosphatase, EC 3.1.3.73
   H2O + alpha-Ribazole 5'-phosphate -> Phosphate + H+ + alpha-Ribazole  (cytosol)

14. Adenosylcobalamin 5'-phosphate synthase, EC 2.7.8.26
   alpha-Ribazole + Adenosylcobinamide-GDP <-> GMP + Calomide  (cytosol)

15. cob(I)alamin adenosyltransferase, EC 2.5.1.17
   ATP + Cbl <-> Calomide + Triphosphate  (cytosol)

16. ATP:cob(I)yrinic acid-a,c-diamide Cobeta-adenosyltransferase, EC 2.5.1.17
   Triphosphate + Adenosyl cobyrinate diamide -> ATP + Cob(I)yrinate diamide  (cytosol)

17. ATP:cobinamide Cobeta-adenosyltransferase, EC 2.5.1.17
   Triphosphate + Adenosyl cobinamide -> ATP + Cobinamide  (cytosol)

18. Uroporphyrinogen I carboxy-lyase, EC 4.1.1.37
   4 H+ + UroporphyrinogenI <-> 4 CO2 + CoproporphyrinogenI  (cytosol)

19. Precorrin 8X 11,12-methylmutase, EC 5.4.1.2
   H+ + Precorrin 8 <-> Hydrogenobyrinate  (cytosol)

20. rxn06887, EC 6.3.5.9
   2 H2O + 2 ATP + 2 L-Glutamine + Hydrogenobyrinate <-> 2 ADP + 2 Phosphate + 2 L-Glutamate + 2 H+ + Hydrogenobyrinate diamide  (cytosol)

21. adenosylcobyric acid synthase (glutamine-hydrolysing), EC 6.3.5.10
   4 H2O + 4 ATP + 4 L-Glutamine + Adenosyl cobyrinate diamide <-> 4 ADP + 4 Phosphate + 4 L-Glutamate + 4 H+ + Adenosylcobyric acid  (cytosol)

22. rxn06979, EC 6.3.1.-
   2 H2O + 2 ATP + 2 L-Glutamine + Cobyrinate <-> 2 ADP + 2 Phosphate + 2 L-Glutamate + 2 H+ + Cob(II)yrinate diamide  (cytosol)

23. cobaltochelatase, EC 6.6.1.2
   H2O + ATP + Co2+ + Hydrogenobyrinate diamide <-> ADP + Phosphate + 2 H+ + Cob(II)yrinate diamide  (cytosol)

24. adenosylcobyric acid:(R)-1-aminopropan-2-yl phosphate ligase, EC 6.3.1.10
   ATP + (R)-1-Aminopropan-2-yl phosphate + Adenosylcobyric acid <-> ADP + Phosphate + 2 H+ + Adenosyl cobinamide phosphate  (cytosol)

25. Adenosyl cobinamide kinase, EC 2.7.1.156
   ADP + H+ + Adenosyl cobinamide phosphate -> ATP + Adenosyl cobinamide  (cytosol)

26. adenosylcobyric acid:(R)-1-aminopropan-2-ol ligase (ADP-forming), EC 6.3.1.10
   ADP + Phosphate + H+ + Adenosyl cobinamide -> ATP + 1-Aminopropan-2-ol + Adenosylcobyric acid  (cytosol)

27. Adenosyl cobinamide phosphate guanyltransferase, EC 2.7.7.62
   GTP + H+ + Adenosyl cobinamide phosphate <-> PPi + Adenosylcobinamide-GDP  (cytosol)

28. rxn04413, EC 2.7.1.156
   GDP + H+ + Adenosyl cobinamide phosphate -> GTP + Adenosyl cobinamide  (cytosol)

29. sirohydrochlorin cobalt-lyase, EC 4.99.1.3
   Cobalt-precorrin 2 -> 2 H+ + Co2+ + Sirohydrochlorin  (cytosol)

30. precorrin-8X methylmutase, EC 5.4.1.2
   Cobalt-precorrin 8 <-> Cobyrinate  (cytosol)

31. L-threonine-O-3-phosphate carboxy-lyase, EC 4.1.1.81
   H+ + L-Threonine phosphate -> CO2 + (R)-1-Aminopropan-2-yl phosphate  (cytosol)